One subsystem of EMBL GEMs Serinicoccus marinus DSM 15273, a genome-scale metabolic model of Serinicoccus marinus DSM 15273: 9 reactions and 8 genes.
The model file names no subsystems; reactions are grouped by the subsystem or pathway that their identifiers have in BiGG, VMH, KEGG or MetaCyc, so a group may be only a fragment of its pathway.

- NADP+ + D-Serine <=> 2-Aminomalonate semialdehyde + H+ + NADPH in the cytosol. D-serine dehydrogenase, encoded by WP_022923653.1.
- NADP+ + L-Serine <=> 2-Aminomalonate semialdehyde + H+ + NADPH in the cytosol. L-serine dehydrogenase (EC 1.1.1.276), encoded by WP_022923653.1.
- ATP + (R)-Glycerate => D-Glycerate 2-phosphate + ADP + H+ in the cytosol. Glycerate kinase (EC 2.7.1.31), encoded by WP_022926044.1.
- 3-Phospho-D-glycerate + NAD+ => 3-Phosphohydroxypyruvate + H+ + NADH in the cytosol. Phosphoglycerate dehydrogenase (EC 1.1.1.95), encoded by WP_022925662.1.
- 3-Phosphohydroxypyruvate + L-Glutamate => 2-Oxoglutarate + O-Phospho-L-serine in the cytosol. Phosphoserine transaminase (EC 2.6.1.52), encoded by WP_022925661.1.
- H2O + O-Phospho-L-serine => Phosphate + L-Serine in the cytosol. Phosphoserine phosphatase (L-serine) (EC 3.1.3.3), encoded by WP_084485250.1.
- L-Serine + 5,6,7,8-Tetrahydrofolate <=> Glycine + H2O + 5,10-Methylenetetrahydrofolate in the cytosol. Glycine hydroxymethyltransferase, reversible (EC 2.1.2.1), encoded by WP_022924401.1.
- Acetyl-CoA + Glycine <=> L-2-Amino-3-oxobutanoate + CoA in the cytosol. Glycine C-acetyltransferase (EC 2.3.1.37), encoded by WP_022924311.1.
- NAD+ + L-Threonine => L-2-Amino-3-oxobutanoate + H+ + NADH in the cytosol. L-threonine dehydrogenase (EC 1.1.1.103), encoded by WP_022924310.1.

Genes: WP_022923653.1, WP_022924401.1, WP_022924311.1, WP_022926044.1, WP_022925662.1, WP_022925661.1, WP_084485250.1, WP_022924310.1

Subsystem: Glycine and Serine Metabolism